Glycerophospholipid metabolism - Sulfurisphaera tokodaii
KEGG pathway sto00564
Organism: Sulfurisphaera tokodaii (Prokaryotes > Archaea > Thermoproteota > Sulfurisphaera)
Derived from the reference map by orthology, which does not show that the pathway is active here.
Class: Metabolism > Lipid metabolism

[Reactions]
- sn-Glycero-3-phosphocholine => sn-Glycerol 3-phosphate + Choline. sn-Glycero-3-phosphocholine + H2O <=> Choline + sn-Glycerol 3-phosphate (R01030, EC 3.1.4.46). Catalysed by glycerophosphoryl diester phosphodiesterase: STK_06690.
- Glycerone phosphate => sn-Glycerol 1-phosphate. sn-Glycerol 1-phosphate + NAD+ <=> Glycerone phosphate + NADH + H+ (R05679, EC 1.1.1.261). Catalysed by glycerol-1-phosphate dehydrogenase [NAD(P)+]: STK_03440.
- sn-Glycerol 1-phosphate => 3-(O-Geranylgeranyl)-sn-glycerol 1-phosphate. Geranylgeranyl diphosphate + sn-Glycerol 1-phosphate <=> Diphosphate + 3-(O-Geranylgeranyl)-sn-glycerol 1-phosphate (R04158, EC 2.5.1.41). Catalysed by phosphoglycerol geranylgeranyltransferase: STK_03100.
- 3-(O-Geranylgeranyl)-sn-glycerol 1-phosphate => 2,3-Bis-(O-geranylgeranyl)-sn-glycerol 1-phosphate. Geranylgeranyl diphosphate + 3-(O-Geranylgeranyl)-sn-glycerol 1-phosphate <=> Diphosphate + 2,3-Bis-(O-geranylgeranyl)-sn-glycerol 1-phosphate (R04520, EC 2.5.1.42). Catalysed by geranylgeranylglycerol-phosphate geranylgeranyltransferase: STK_14510.
- 2,3-Bis-(O-geranylgeranyl)-sn-glycerol 1-phosphate => CDP-2,3-bis-(O-geranylgeranyl)-sn-glycerol. CTP + 2,3-Bis-(O-geranylgeranyl)-sn-glycerol 1-phosphate <=> Diphosphate + CDP-2,3-bis-(O-geranylgeranyl)-sn-glycerol (R08966, EC 2.7.7.67). Catalysed by CDP-2,3-bis-(O-geranylgeranyl)-sn-glycerol synthase: STK_04650.
- Glycerone phosphate => sn-Glycerol 1-phosphate. sn-Glycerol 1-phosphate + NADP+ <=> Glycerone phosphate + NADPH + H+ (R05680, EC 1.1.1.261). Catalysed by glycerol-1-phosphate dehydrogenase [NAD(P)+]: STK_03440.
- sn-Glycerol 3-phosphate <=> Glycerone phosphate. sn-Glycerol 3-phosphate + FAD <=> Glycerone phosphate + FADH2 (R00848, EC 1.1.5.3). Catalysed by glycerol-3-phosphate dehydrogenase subunit C: STK_23690.
- sn-Glycero-3-phosphoethanolamine => Ethanolamine + sn-Glycerol 3-phosphate. sn-Glycero-3-phosphoethanolamine + H2O <=> Ethanolamine + sn-Glycerol 3-phosphate (R01470, EC 3.1.4.46). Catalysed by glycerophosphoryl diester phosphodiesterase: STK_06690.
